Pimeloyl-CoA biosynthesis in Peptoniphilus indolicus ATCC 29427

Class: Metabolic intermediate metabolism. Proteins placed by automatic annotation (unreviewed entries).

Sub-pathway: pimeloyl-CoA from pimelate
Step 1 of 1: 6-carboxyhexanoate--CoA ligase (EC 6.2.1.14). Genes: bioW (HMPREF9129_1034, G4D3Q4)
  heptanedioate + ATP + CoA = 6-carboxyhexanoyl-CoA + AMP + diphosphate [RHEA:14781]
